AGORA2 Bacteroides caccae ERR2221107, a genome-scale metabolic model of Bacteroides caccae ERR2221107: subsystems with one or two reactions

Aminobenzoate degradation
1. 4-Nitrophenyl phosphate phosphohydrolase (4NTPPH2), EC 3.1.3.1, 3.1.3.2, 3.1.3.41
   4-nitrophenyl phosphate(2-) + H2O => H+ + phosphate + 4-Hydroxynitrobenzene, p-Nitrophenol  (cytosol)
   Genes: ERR2221107.contigs.RAST.CDS.2459 or ERR2221107.contigs.RAST.CDS.2283 or ERR2221107.contigs.RAST.CDS.1895

Phosphonate and phosphinate metabolism
1. 2 aminoethylphosphonate pyruvate transaminase (AEPPT), EC 2.6.1.37
   (2-Aminoethyl)phosphonate + Pyruvate => L-alanine + Phosphonoacetaldehyde  (cytosol)
   Genes: ERR2221107.contigs.RAST.CDS.586

Glutathione metabolism
1. Alanyl Aminopeptidase (Cys-Gly) (AMPTASECG), EC 3.4.11.1, 3.4.11.2, 3.4.11.23, 3.4.13.-, 3.4.13.18
   L-cysteinylglycine + H2O => L-cysteine + Glycine  (cytosol)
   Genes: (ERR2221107.contigs.RAST.CDS.1306 or ERR2221107.contigs.RAST.CDS.3651) or (ERR2221107.contigs.RAST.CDS.1765 or ERR2221107.contigs.RAST.CDS.4337)
2. glutathione disulfide reductase (GTHRD), EC 1.8.1.7
   2 Reduced glutathione + NADP+ <=> Oxidized glutathione + H+ + NADPH  (cytosol)

Beta-alanine metabolism
1. Aspartate 1-Decarboxylase (ASP1DC), EC 4.1.1.11, 4.1.1.15
   L-aspartate + H+ => beta-alanine + CO2  (cytosol)
   Genes: ERR2221107.contigs.RAST.CDS.2203

Heme synthesis
1. Coproporphyrinogen Oxidase (O2 Required) (CPPPGO), EC 1.3.3.3
   Coproporphyrinogen III + 2 H+ + O2 => 2 CO2 + 2 H2O + Protoporphyrinogen IX  (cytosol)
   Genes: ERR2221107.contigs.RAST.CDS.1962
2. Hydroxymethylbilane Synthase (HMBS), EC 2.5.1.61, 4.3.1.8
   H2O + 4 Porphobilinogen => Hydroxymethylbilane + 4 Ammonium  (cytosol)
   Genes: ERR2221107.contigs.RAST.CDS.3798

Nucleotide sugar metabolism
1. Glucose-1-Phosphate Thymidylyltransferase (G1PTT), EC 2.7.7.24
   dTTP + D-Glucose 1-phosphate + H+ => dTDP-glucose(2-) + Diphosphate  (cytosol)
   Genes: ERR2221107.contigs.RAST.CDS.3779 or ERR2221107.contigs.RAST.CDS.3786 or ERR2221107.contigs.RAST.CDS.560
2. DTDPglucose 4, 6-Dehydratase (TDPGDH), EC 4.2.1.46
   dTDP-glucose(2-) => dTDP-4-dehydro-6-deoxy-alpha-D-glucose(2-) + H2O  (cytosol)
   Genes: ERR2221107.contigs.RAST.CDS.3785 or ERR2221107.contigs.RAST.CDS.561

tRNA Charging
1. Glutamyl-tRNA synthetase (GLUTRS), EC 6.1.1.17
   ATP + L-glutamate + tRNA (Glu) => AMP + L-Glutamyl-tRNA(Glu) + Diphosphate  (cytosol)
   Genes: ERR2221107.contigs.RAST.CDS.1260

Tetrahydrobiopterin metabolism
1. GTP Cyclohydrolase I (GTPCI), EC 3.5.4.16
   GTP + H2O => 7,8-dihydroneopterin 3-triphosphate(4-) + Formate + H+  (cytosol)
   Genes: ERR2221107.contigs.RAST.CDS.4248

Miscellaneous
1. Carboxylic Acid Dissociation (H2CO3D), EC 4.2.1.1
   CO2 + H2O <=> H+ + Bicarbonate  (cytosol)
   Genes: ERR2221107.contigs.RAST.CDS.346

Heparan sulfate degradation
1. Iduronate 2-sulfatase, periplasmatic (IS2TASEpp)
   Dimer GalNAc-IdoA2S + H2O => Dimer GalNAc-IdoA + H+ + sulfate  (periplasm)
2. L-iduronidase, periplasmatic (IDOURASEpp)
   Dimer GalNAc-IdoA + H2O => N-acetyl-D-galactosamine + L-iduronate  (periplasm)

Squalene and cholesterol synthesis
1. Isopentenyl-Diphosphate D-Isomerase (IPDDI), EC 5.3.3.2
   Isopentenyl diphosphate <=> Dimethylallyl diphosphate  (cytosol)
   Genes: ERR2221107.contigs.RAST.CDS.4299 or ERR2221107.contigs.RAST.CDS.4420

Glyoxylate and dicarboxylate metabolism
1. lacaldehyde reductase (S-propane-1,2-diol forming) (LCARS), EC 1.1.1.77
   H+ + (S)-lactaldehyde + NADH <=> (S)-propane-1,2-diol + NAD+  (cytosol)
   Genes: ERR2221107.contigs.RAST.CDS.2416
2. Phosphoglycolate Phosphatase (PGLYCP), EC 3.1.3.18
   2-phosphonatoglycolate(3-) + H2O => glycolate + phosphate  (cytosol)
   Genes: ERR2221107.contigs.RAST.CDS.4413 or ERR2221107.contigs.RAST.CDS.2211

Aminophosphonate metabolism
1. phosphonoacetaldehyde hydrolase (PACTH), EC 3.11.1.1
   H2O + Phosphonoacetaldehyde => Acetaldehyde + phosphate  (cytosol)
   Genes: ERR2221107.contigs.RAST.CDS.585

Oxidative phosphorylation
1. Inorganic Diphosphatase (PPA), EC 3.6.1.1
   H2O + Diphosphate => H+ + 2 phosphate  (cytosol)
2. Inorganic Triphosphatase (PPA2), EC 3.6.1.25
   H2O + triphosphate(5-) => H+ + phosphate + Diphosphate  (cytosol)

Others
1. NADPH protein-disulfide oxidoreductase (PRODTHLOX)
   NADP+ + Protein dithiol <=> H+ + NADPH + Protein disulfide  (cytosol)
   Genes: ERR2221107.contigs.RAST.CDS.2608 or ERR2221107.contigs.RAST.CDS.3295
2. Peptide-methionine thioredoxin-disulfide S-oxidoreductase (TRDOXOX)
   H2O + Peptide-L-methionine + Oxidized thioredoxin <=> Peptide-L-methionine (R)-S-oxide + Reduced thioredoxin  (cytosol)
   Genes: ERR2221107.contigs.RAST.CDS.1410

Transport, extracellular
1. Pyridoxal 5-phosphate diffusion extracellular to periplasm (PYDX5Ptex)
   Pyridoxal 5-phosphate [extracellular space] <=> Pyridoxal 5-phosphate [periplasm]

Lipoate metabolism
1. RE1944 (RE1944C), EC 2.3.1.65
   ATP + Lipoate <=> lipoyl-AMP(1-) + Diphosphate  (cytosol)
   Genes: ERR2221107.contigs.RAST.CDS.3203

Sulfur metabolism
1. Sulfate adenyltransferase (SADT2), EC 2.7.7.4
   ATP + GTP + H2O + sulfate => 5-adenylyl sulfate(2-) + GDP + phosphate + Diphosphate  (cytosol)
   Genes: ERR2221107.contigs.RAST.CDS.3162 and ERR2221107.contigs.RAST.CDS.3161
2. Thioredoxin reductase (EC 1.8.1.9) (TRDRr)
   H+ + NADPH + Oxidized thioredoxin <=> NADP+ + Reduced thioredoxin  (cytosol)
   Genes: ERR2221107.contigs.RAST.CDS.2240

ROS detoxification
1. Superoxide Dismutase (SPODM), EC 1.15.1.1
   2 H+ + 2 superoxide => Hydrogen peroxide + O2  (cytosol)
   Genes: ERR2221107.contigs.RAST.CDS.3668
2. hydrogen peroxide reductase (thioredoxin) (THIORDXi), EC 1.11.1.7
   Hydrogen peroxide + Reduced thioredoxin => 2 H2O + Oxidized thioredoxin  (cytosol)
   Genes: ERR2221107.contigs.RAST.CDS.631 or ERR2221107.contigs.RAST.CDS.1931 or ERR2221107.contigs.RAST.CDS.3256 or ERR2221107.contigs.RAST.CDS.2241 or ERR2221107.contigs.RAST.CDS.762